EMBL GEMs Pannonibacter phragmitetus 31801: Lysine biosynthesis
Organism: Pannonibacter phragmitetus 31801
3 reactions and 2 genes.
The model file names no subsystems; reactions are grouped by the subsystem or pathway that their identifiers have in BiGG, VMH, KEGG or MetaCyc, so a group may be only a fragment of its pathway.

- Acetyl-CoA + H2O + 2,3,4,5-Tetrahydrodipicolinate -> CoA + N-Acetyl-L-2-amino-6-oxopimelate in the cytosol. L-2,3,4,5-tetrahydrodipicolinate N2-acetyltransferase (EC 2.3.1.89), encoded by WP_058899934.1.
- L-Glutamate + N-Acetyl-L-2-amino-6-oxopimelate <-> 2-Oxoglutarate + N6-Acetyl-LL-2,6-diaminoheptanedioate in the cytosol. E N-acetyl-L,L-diaminopimelate aminotransferase (EC 2.6.1.-), encoded by WP_050470875.1.
- H2O + N6-Acetyl-LL-2,6-diaminoheptanedioate <-> LL-2,6-Diaminoheptanedioate + Acetate in the cytosol. N-acetyl-L,L-diaminopimelate deacetylase (EC 3.5.1.47), no gene assigned.

Genes: WP_050470875.1, WP_058899934.1